Organism: Carica papaya
Source: MapMan bin assignment (PLAZA 5.0)

Genes assigned to this bin (2):
- Cpa.g.sc1.223
- Cpa.g.sc86.72

MapMan bin: Protein modification > phosphorylation > CMGC protein kinase superfamily > protein kinase (STN)
Identifier: 18.4.3.8
Parent bin: Protein modification > phosphorylation > CMGC protein kinase superfamily
